CTP biosynthesis via de novo pathway in Frisingicoccus caecimuris

Class: Pyrimidine metabolism. Proteins placed by automatic annotation (unreviewed entries).

Sub-pathway: UDP from UMP (UMPK route)
Step 1 of 1: UMP kinase (EC 2.7.4.22). Genes: pyrH (EV212_10986, A0A4R2LLC1)
  UMP + ATP = UDP + ADP [RHEA:24400]

Sub-pathway: CTP from UDP
Step 2 of 2: CTP synthase (glutamine hydrolyzing) (EC 6.3.4.2). Genes: pyrG (EV212_102317, A0A4R2LET2)
  UTP + L-glutamine + ATP + H2O = CTP + L-glutamate + ADP + phosphate + 2 H(+) [RHEA:26426]
  UTP + NH4(+) + ATP = CTP + ADP + phosphate + 2 H(+) [RHEA:16597]
  L-glutamine + H2O = L-glutamate + NH4(+) [RHEA:15889]
